Organism: Marispirochaeta aestuarii. Proteins placed by automatic annotation (unreviewed entries).

Member: 6-carboxytetrahydropterin synthase (EC 4.1.2.50). Genes: B4O97_05480 (A0A1Y1S031)
  7,8-dihydroneopterin 3'-triphosphate + H2O = 6-carboxy-5,6,7,8-tetrahydropterin + triphosphate + acetaldehyde + 2 H(+) [RHEA:27966]

Pathway: 7-cyano-7-deazaguanine biosynthesis (purine metabolism) in Marispirochaeta aestuarii.
